Nucleotide excision repair - Onychostruthus taczanowskii (white-rumped snowfinch)
KEGG pathway otc03420
Organism: Onychostruthus taczanowskii (white-rumped snowfinch) (Eukaryotes > Animals > Birds > Passeriformes)
Genes are placed on KEGG's reference pathway by orthology. The organism may not use every step.
Class: Genetic Information Processing > Replication and repair

Nucleotide excision repair (NER) is a mechanism to recognize and repair bulky DNA damage caused by compounds, environmental carcinogens, and exposure to UV-light. In humans hereditary defects in the NER pathway are linked to at least three diseases: xeroderma pigmentosum (XP), Cockayne syndrome (CS), and trichothiodystrophy (TTD). The repair of damaged DNA involves at least 30 polypeptides within two different sub-pathways of NER known as transcription-coupled repair (TCR-NER) and global genome repair (GGR-NER). TCR refers to the expedited repair of lesions located in the actively transcribed strand of genes by RNA polymerase II (RNAP II). In GGR-NER the first step of damage recognition involves XPC-hHR23B complex together with XPE complex (in prokaryotes, uvrAB complex). The following steps of GGR-NER and TCR-NER are similar.

Genes
CDK7 (121341288): cyclin-dependent kinase 7 isoform X1 [K02202; EC 2.7.11.22, 2.7.11.23]
POLE (121344424): DNA polymerase epsilon catalytic subunit A [K02324; EC 2.7.7.7]
POLE2 (121338645): DNA polymerase epsilon subunit 2 isoform X1 [K02325; EC 2.7.7.7]
POLE3 (121337117): DNA polymerase epsilon subunit 3 [K02326; EC 2.7.7.7]
POLD2 (121346671): DNA polymerase delta subunit 2 [K02328]
POLR2A (121340716): LOW QUALITY PROTEIN: DNA-directed RNA polymerase II subunit RPB1 [K03006; EC 2.7.7.6]
POLR2L (121344880): DNA-directed RNA polymerases I, II, and III subunit RPABC5 [K03007]
121345747: DNA-directed RNA polymerase II subunit RPB11 [K03008]
POLR2K (121340205): DNA-directed RNA polymerases I, II, and III subunit RPABC4 [K03009]
POLR2B (121339943): DNA-directed RNA polymerase II subunit RPB2 [K03010; EC 2.7.7.6]
POLR2C (121333767): DNA-directed RNA polymerase II subunit RPB3 [K03011]
POLR2D (121342061): DNA-directed RNA polymerase II subunit RPB4 [K03012]
POLR2E (121342521): DNA-directed RNA polymerases I, II, and III subunit RPABC1 [K03013]
POLR2F (121342353): DNA-directed RNA polymerases I, II, and III subunit RPABC2 [K03014]
POLR2H (121336668): DNA-directed RNA polymerases I, II, and III subunit RPABC3 [K03016]
POLR2I (121340730): DNA-directed RNA polymerase II subunit RPB9 [K03017]
GTF2H1 (121341483): transcription initiation factor TFIIH subunit 1 [K03141]
121332592: transcription initiation factor TFIIH subunit 2 [K03142]
GTF2H3 (121338893): transcription initiation factor TFIIH subunit 3 [K03143]
GTF2H4 (121339788): transcription initiation factor TFIIH subunit 4 [K03144]
POLD3 (121333623): DNA polymerase delta subunit 3 [K03504]
POLE4 (121345509): DNA polymerase epsilon subunit 4 [K03506; EC 2.7.7.7]
RBX1 (121342452): E3 ubiquitin-protein ligase RBX1 [K03868; EC 2.3.2.32]
PCNA (121336275): proliferating cell nuclear antigen [K04802]
CCNH (121332560): cyclin H [K06634]
RPA1 (121345843): replication protein A 70 kDa DNA-binding subunit [K07466]
DDB2 (121335031): DNA damage-binding protein 2 isoform X1 [K10140]
ERCC8 (121341226): DNA excision repair protein ERCC-8 [K10570]
CUL4B (121331689): cullin-4B [K10609]
CUL4A (121343144): cullin-4A isoform X1 [K10609]
DDB1 (121340005): DNA damage-binding protein 1 [K10610]
RPA2 (121342828): replication factor A2 [K10739]
RPA3 (121337979): replication factor A3 [K10740]
RFC1 (121335062): replication factor C subunit 1 [K10754]
RFC2 (121333323): replication factor C subunit 2 [K10755]
RFC4 (121336536): replication factor C subunit 4 [K10755]
RFC3 (121342034): replication factor C subunit 3 isoform X1 [K10756]
RFC5 (121344438): replication factor C subunit 5 [K10756]
XPC (121347428): xeroderma pigmentosum group C-complementing protein [K10838]
RAD23B (121331990): UV excision repair protein RAD23 [K10839]
RAD23A (121340053): UV excision repair protein RAD23 [K10839]
CETN2 (121346448): centrin-2 [K10840]
ERCC6 (121341863): DNA excision repair protein ERCC-6 isoform X1 [K10841]
MNAT1 (121332401): CDK-activating kinase assembly factor MAT1 [K10842]
ERCC3 (121337570): general transcription and DNA repair factor IIH helicase subunit XPB isoform X1 [K10843; EC 5.6.2.4]
GTF2H5 (121346150): TFIIH basal transcription factor complex TTD-A subunit [K10845]
ERCC5 (121345976): DNA excision repair protein ERCC-5 [K10846]
XPA (121332679): DNA-repair protein complementing XP-A cells [K10847]
ERCC4 (121334610): DNA excision repair protein ERCC-4 [K10848; EC 3.1.-.-]
ERCC1 (121344644): DNA excision repair protein ERCC-1 [K10849]
UVSSA (121335048): UV-stimulated scaffold protein A [K23720]
